Pathway: Fatty acid biosynthesis - Macrotis lagotis (bilby)
KEGG pathway mlao00061
Organism: Macrotis lagotis (bilby) (Eukaryotes > Animals > Mammals > other Metatheria)
The steps and any description are KEGG's general ones. This genome's genes are matched to them by orthology.
Only part of this genome's gene assignments is listed here.
Class: Metabolism > Lipid metabolism

[Fatty acid biosynthesis, elongation (module M00083, complete in this genome)]
1) Acetyl-[acyl-carrier protein] + Malonyl-[acyl-carrier protein] => Acetoacetyl-[acp]. Acetyl-[acyl-carrier protein] + Malonyl-[acyl-carrier protein] <=> Acetoacetyl-[acp] + CO2 + Acyl-carrier protein (R04355, EC 2.3.1.179, 2.3.1.85). Catalysed by fatty acid synthase, animal type: FASN (141514213); 3-oxoacyl-[acyl-carrier-protein] synthase II: OXSM (141494467).
2) Acetoacetyl-[acp] <=> (3R)-3-Hydroxybutanoyl-[acyl-carrier protein]. (3R)-3-Hydroxybutanoyl-[acyl-carrier protein] + NADP+ <=> Acetoacetyl-[acp] + NADPH + H+ (R04533, EC 2.3.1.85, 1.1.1.-). Catalysed by fatty acid synthase, animal type: FASN; carbonyl reductase 4 / 3-oxoacyl-[acyl-carrier protein] reductase beta subunit: CBR4 (141517701).
3) (3R)-3-Hydroxybutanoyl-[acyl-carrier protein] <=> But-2-enoyl-[acyl-carrier protein]. (3R)-3-Hydroxybutanoyl-[acyl-carrier protein] <=> But-2-enoyl-[acyl-carrier protein] + H2O (R04428, EC 2.3.1.85, 4.2.1.-). Catalysed by fatty acid synthase, animal type: FASN; 3-hydroxyacyl-thioester dehydratase, animal type: HTD2 (141496371).
4) But-2-enoyl-[acyl-carrier protein] <=> Butyryl-[acp]. Butyryl-[acp] + NADP+ <=> But-2-enoyl-[acyl-carrier protein] + NADPH + H+ (R04430, EC 2.3.1.85, 1.3.1.-). Catalysed by fatty acid synthase, animal type: FASN; mitochondrial enoyl-[acyl-carrier protein] reductase / trans-2-enoyl-CoA reductase: MECR (141508872).
5) Butyryl-[acp] + Malonyl-[acyl-carrier protein] => 3-Oxohexanoyl-[acp]. Butyryl-[acp] + Malonyl-[acyl-carrier protein] <=> 3-Oxohexanoyl-[acp] + CO2 + Acyl-carrier protein (R04952, EC 2.3.1.179, 2.3.1.85). Catalysed by fatty acid synthase, animal type: FASN; 3-oxoacyl-[acyl-carrier-protein] synthase II: OXSM.
6) 3-Oxohexanoyl-[acp] <=> (3R)-3-Hydroxyhexanoyl-[acyl-carrier protein]. (3R)-3-Hydroxyhexanoyl-[acyl-carrier protein] + NADP+ <=> 3-Oxohexanoyl-[acp] + NADPH + H+ (R04953, EC 2.3.1.85, 1.1.1.-). Catalysed by fatty acid synthase, animal type: FASN; carbonyl reductase 4 / 3-oxoacyl-[acyl-carrier protein] reductase beta subunit: CBR4.
7) (3R)-3-Hydroxyhexanoyl-[acyl-carrier protein] <=> trans-Hex-2-enoyl-[acp]. (3R)-3-Hydroxyhexanoyl-[acyl-carrier protein] <=> trans-Hex-2-enoyl-[acp] + H2O (R04954, EC 2.3.1.85, 4.2.1.-). Catalysed by fatty acid synthase, animal type: FASN; 3-hydroxyacyl-thioester dehydratase, animal type: HTD2.
8) trans-Hex-2-enoyl-[acp] <=> Hexanoyl-[acp]. Hexanoyl-[acp] + NADP+ <=> trans-Hex-2-enoyl-[acp] + NADPH + H+ (R04956, EC 2.3.1.85, 1.3.1.-). Catalysed by fatty acid synthase, animal type: FASN; mitochondrial enoyl-[acyl-carrier protein] reductase / trans-2-enoyl-CoA reductase: MECR.
9) Hexanoyl-[acp] + Malonyl-[acyl-carrier protein] => 3-Oxooctanoyl-[acp]. Hexanoyl-[acp] + Malonyl-[acyl-carrier protein] <=> 3-Oxooctanoyl-[acp] + CO2 + Acyl-carrier protein (R04957, EC 2.3.1.179, 2.3.1.85). Catalysed by fatty acid synthase, animal type: FASN; 3-oxoacyl-[acyl-carrier-protein] synthase II: OXSM.
10) 3-Oxooctanoyl-[acp] <=> (3R)-3-Hydroxyoctanoyl-[acyl-carrier protein]. (3R)-3-Hydroxyoctanoyl-[acyl-carrier protein] + NADP+ <=> 3-Oxooctanoyl-[acp] + NADPH + H+ (R04536, EC 2.3.1.85, 1.1.1.-). Catalysed by fatty acid synthase, animal type: FASN; carbonyl reductase 4 / 3-oxoacyl-[acyl-carrier protein] reductase beta subunit: CBR4.
11) (3R)-3-Hydroxyoctanoyl-[acyl-carrier protein] <=> trans-Oct-2-enoyl-[acp]. (3R)-3-Hydroxyoctanoyl-[acyl-carrier protein] <=> trans-Oct-2-enoyl-[acp] + H2O (R04537, EC 2.3.1.85, 4.2.1.-). Catalysed by fatty acid synthase, animal type: FASN; 3-hydroxyacyl-thioester dehydratase, animal type: HTD2.
12) trans-Oct-2-enoyl-[acp] <=> Octanoyl-[acp]. Octanoyl-[acp] + NADP+ <=> trans-Oct-2-enoyl-[acp] + NADPH + H+ (R04959, EC 2.3.1.85, 1.3.1.-). Catalysed by fatty acid synthase, animal type: FASN; mitochondrial enoyl-[acyl-carrier protein] reductase / trans-2-enoyl-CoA reductase: MECR.
13) Octanoyl-[acp] + Malonyl-[acyl-carrier protein] => 3-Oxodecanoyl-[acp]. Octanoyl-[acp] + Malonyl-[acyl-carrier protein] <=> 3-Oxodecanoyl-[acp] + CO2 + Acyl-carrier protein (R04960, EC 2.3.1.179, 2.3.1.85). Catalysed by fatty acid synthase, animal type: FASN; 3-oxoacyl-[acyl-carrier-protein] synthase II: OXSM.
14) 3-Oxodecanoyl-[acp] <=> (3R)-3-Hydroxydecanoyl-[acyl-carrier protein]. (3R)-3-Hydroxydecanoyl-[acyl-carrier protein] + NADP+ <=> 3-Oxodecanoyl-[acp] + NADPH (R04534, EC 2.3.1.85, 1.1.1.-). Catalysed by fatty acid synthase, animal type: FASN; carbonyl reductase 4 / 3-oxoacyl-[acyl-carrier protein] reductase beta subunit: CBR4.
15) (3R)-3-Hydroxydecanoyl-[acyl-carrier protein] <=> trans-Dec-2-enoyl-[acp]. (3R)-3-Hydroxydecanoyl-[acyl-carrier protein] <=> trans-Dec-2-enoyl-[acp] + H2O (R04535, EC 2.3.1.85, 4.2.1.-). Catalysed by fatty acid synthase, animal type: FASN; 3-hydroxyacyl-thioester dehydratase, animal type: HTD2.
16) trans-Dec-2-enoyl-[acp] <=> Decanoyl-[acp]. Decanoyl-[acp] + NADP+ <=> trans-Dec-2-enoyl-[acp] + NADPH + H+ (R04962, EC 2.3.1.85, 1.3.1.-). Catalysed by fatty acid synthase, animal type: FASN; mitochondrial enoyl-[acyl-carrier protein] reductase / trans-2-enoyl-CoA reductase: MECR.
17) Decanoyl-[acp] + Malonyl-[acyl-carrier protein] => 3-Oxododecanoyl-[acp]. Decanoyl-[acp] + Malonyl-[acyl-carrier protein] <=> 3-Oxododecanoyl-[acp] + CO2 + Acyl-carrier protein (R04963, EC 2.3.1.179, 2.3.1.85). Catalysed by fatty acid synthase, animal type: FASN; 3-oxoacyl-[acyl-carrier-protein] synthase II: OXSM.
18) 3-Oxododecanoyl-[acp] <=> (3R)-3-Hydroxydodecanoyl-[acyl-carrier protein]. (3R)-3-Hydroxydodecanoyl-[acyl-carrier protein] + NADP+ <=> 3-Oxododecanoyl-[acp] + NADPH + H+ (R04964, EC 2.3.1.85, 1.1.1.-). Catalysed by fatty acid synthase, animal type: FASN; carbonyl reductase 4 / 3-oxoacyl-[acyl-carrier protein] reductase beta subunit: CBR4.
19) (3R)-3-Hydroxydodecanoyl-[acyl-carrier protein] <=> trans-Dodec-2-enoyl-[acp]. (3R)-3-Hydroxydodecanoyl-[acyl-carrier protein] <=> trans-Dodec-2-enoyl-[acp] + H2O (R04965, EC 2.3.1.85, 4.2.1.-). Catalysed by fatty acid synthase, animal type: FASN; 3-hydroxyacyl-thioester dehydratase, animal type: HTD2.
20) trans-Dodec-2-enoyl-[acp] <=> Dodecanoyl-[acyl-carrier protein]. Dodecanoyl-[acyl-carrier protein] + NADP+ <=> trans-Dodec-2-enoyl-[acp] + NADPH + H+ (R04725, EC 2.3.1.85, 1.3.1.-). Catalysed by fatty acid synthase, animal type: FASN; mitochondrial enoyl-[acyl-carrier protein] reductase / trans-2-enoyl-CoA reductase: MECR.
21) Dodecanoyl-[acyl-carrier protein] + Malonyl-[acyl-carrier protein] => 3-Oxotetradecanoyl-[acp]. Dodecanoyl-[acyl-carrier protein] + Malonyl-[acyl-carrier protein] <=> 3-Oxotetradecanoyl-[acp] + CO2 + Acyl-carrier protein (R04726, EC 2.3.1.179, 2.3.1.85). Catalysed by fatty acid synthase, animal type: FASN; 3-oxoacyl-[acyl-carrier-protein] synthase II: OXSM.
22) 3-Oxotetradecanoyl-[acp] <=> (3R)-3-Hydroxytetradecanoyl-[acyl-carrier protein]. (3R)-3-Hydroxytetradecanoyl-[acyl-carrier protein] + NADP+ <=> 3-Oxotetradecanoyl-[acp] + NADPH + H+ (R04566, EC 2.3.1.85, 1.1.1.-). Catalysed by fatty acid synthase, animal type: FASN; carbonyl reductase 4 / 3-oxoacyl-[acyl-carrier protein] reductase beta subunit: CBR4.
23) (3R)-3-Hydroxytetradecanoyl-[acyl-carrier protein] <=> trans-Tetradec-2-enoyl-[acp]. (3R)-3-Hydroxytetradecanoyl-[acyl-carrier protein] <=> trans-Tetradec-2-enoyl-[acp] + H2O (R04568, EC 2.3.1.85, 4.2.1.-). Catalysed by fatty acid synthase, animal type: FASN; 3-hydroxyacyl-thioester dehydratase, animal type: HTD2.
24) trans-Tetradec-2-enoyl-[acp] <=> Tetradecanoyl-[acp]. Tetradecanoyl-[acp] + NADP+ <=> trans-Tetradec-2-enoyl-[acp] + NADPH + H+ (R04967, EC 2.3.1.85, 1.3.1.-). Catalysed by fatty acid synthase, animal type: FASN; mitochondrial enoyl-[acyl-carrier protein] reductase / trans-2-enoyl-CoA reductase: MECR.
25) Tetradecanoyl-[acp] + Malonyl-[acyl-carrier protein] => 3-Oxohexadecanoyl-[acp]. Tetradecanoyl-[acp] + Malonyl-[acyl-carrier protein] <=> 3-Oxohexadecanoyl-[acp] + CO2 + Acyl-carrier protein (R04968, EC 2.3.1.179, 2.3.1.85). Catalysed by fatty acid synthase, animal type: FASN; 3-oxoacyl-[acyl-carrier-protein] synthase II: OXSM.
26) 3-Oxohexadecanoyl-[acp] <=> (3R)-3-Hydroxypalmitoyl-[acyl-carrier protein]. (3R)-3-Hydroxypalmitoyl-[acyl-carrier protein] + NADP+ <=> 3-Oxohexadecanoyl-[acp] + NADPH + H+ (R04543, EC 2.3.1.85, 1.1.1.-). Catalysed by fatty acid synthase, animal type: FASN; carbonyl reductase 4 / 3-oxoacyl-[acyl-carrier protein] reductase beta subunit: CBR4.
27) (3R)-3-Hydroxypalmitoyl-[acyl-carrier protein] <=> trans-Hexadec-2-enoyl-[acp]. (3R)-3-Hydroxypalmitoyl-[acyl-carrier protein] <=> trans-Hexadec-2-enoyl-[acp] + H2O (R04544, EC 2.3.1.85, 4.2.1.-). Catalysed by fatty acid synthase, animal type: FASN; 3-hydroxyacyl-thioester dehydratase, animal type: HTD2.
28) trans-Hexadec-2-enoyl-[acp] <=> Hexadecanoyl-[acp]. Hexadecanoyl-[acp] + NADP+ <=> trans-Hexadec-2-enoyl-[acp] + NADPH + H+ (R04970, EC 2.3.1.85, 1.3.1.-). Catalysed by fatty acid synthase, animal type: FASN; mitochondrial enoyl-[acyl-carrier protein] reductase / trans-2-enoyl-CoA reductase: MECR.

[Fatty acid biosynthesis, initiation (module M00082, complete in this genome)]
1) Acetyl-CoA <=> Malonyl-CoA. ATP + Acetyl-CoA + HCO3- <=> ADP + Orthophosphate + Malonyl-CoA (R00742, EC 6.4.1.2). Catalysed by acetyl-CoA carboxylase / biotin carboxylase 2: ACACB (141501791); acetyl-CoA carboxylase / biotin carboxylase 1: ACACA (141513557).
2) Malonyl-CoA => Malonyl-[acyl-carrier protein]. Malonyl-CoA + Acyl-carrier protein <=> CoA + Malonyl-[acyl-carrier protein] (R01626, EC 2.3.1.39, 2.3.1.85). Catalysed by [acyl-carrier-protein] S-malonyltransferase: MCAT (141515489); fatty acid synthase, animal type: FASN.
3) From the substrate of step 1: Acetyl-CoA => Acetyl-[acyl-carrier protein]. Acetyl-CoA + Acyl-carrier protein <=> CoA + Acetyl-[acyl-carrier protein] (R01624, EC 2.3.1.85). Catalysed by fatty acid synthase, animal type: FASN.
4) Acetyl-[acyl-carrier protein] + Malonyl-[acyl-carrier protein] => Acetoacetyl-[acp]. Reaction R04355 (FASN, OXSM), as in step 1 of module M00083.

[Further reactions]
  Hexadecanoic acid => Palmitoyl-CoA. ATP + Hexadecanoic acid + CoA <=> AMP + Palmitoyl-CoA + Diphosphate (R01280, EC 6.2.1.3). Catalysed by long-chain-fatty-acid---CoA ligase: ACSL3 (141490889), ACSL4 (141502110), ACSL6 (141506472), ACSL1 (141517634), ACSL5 (141521278); long-chain-fatty-acid---CoA ligase: 141500545, ACSBG2 (141500546), ACSBG1 (141520730).
  Acyl-[acyl-carrier protein] + Malonyl-[acyl-carrier protein] => 3-Oxoacyl-[acyl-carrier protein]. Acyl-[acyl-carrier protein] + Malonyl-[acyl-carrier protein] <=> 3-Oxoacyl-[acyl-carrier protein] + CO2 + Acyl-carrier protein (R02768, EC 2.3.1.179). Catalysed by 3-oxoacyl-[acyl-carrier-protein] synthase II: OXSM.
  3-Oxoacyl-[acyl-carrier protein] <=> (3R)-3-Hydroxyacyl-[acyl-carrier protein]. (3R)-3-Hydroxyacyl-[acyl-carrier protein] + NADP+ <=> 3-Oxoacyl-[acyl-carrier protein] + NADPH + H+ (R02767, EC 1.1.1.-). Catalysed by carbonyl reductase 4 / 3-oxoacyl-[acyl-carrier protein] reductase beta subunit: CBR4.
  (3R)-3-Hydroxyacyl-[acyl-carrier protein] <=> trans-2,3-Dehydroacyl-[acyl-carrier protein]. (3R)-3-Hydroxyacyl-[acyl-carrier protein] <=> trans-2,3-Dehydroacyl-[acyl-carrier protein] + H2O (R10208, EC 4.2.1.-). Catalysed by 3-hydroxyacyl-thioester dehydratase, animal type: HTD2.
  trans-2,3-Dehydroacyl-[acyl-carrier protein] <=> Acyl-[acyl-carrier protein]. Acyl-[acyl-carrier protein] + NADP+ <=> trans-2,3-Dehydroacyl-[acyl-carrier protein] + NADPH + H+ (R01404, EC 1.3.1.-). Catalysed by fatty acid synthase, animal type: FASN; mitochondrial enoyl-[acyl-carrier protein] reductase / trans-2-enoyl-CoA reductase: MECR.
  Hexadecanoyl-[acp] + Malonyl-[acyl-carrier protein] => 3-Oxostearoyl-[acp]. Hexadecanoyl-[acp] + Malonyl-[acyl-carrier protein] <=> 3-Oxostearoyl-[acp] + Acyl-carrier protein + CO2 (R07762, EC 2.3.1.179). Catalysed by 3-oxoacyl-[acyl-carrier-protein] synthase II: OXSM.
  Tetradecanoyl-[acp] => Tetradecanoic acid. Tetradecanoyl-[acp] + H2O <=> Acyl-carrier protein + Tetradecanoic acid (R08159, EC 3.1.2.14). Catalysed by fatty acid synthase, animal type: FASN.
  Hexadecanoyl-[acp] => Hexadecanoic acid. Hexadecanoyl-[acp] + H2O <=> Acyl-carrier protein + Hexadecanoic acid (R01706, EC 2.3.1.85). Catalysed by fatty acid synthase, animal type: FASN.
  Malonyl-CoA + Acetyl-CoA => Long-chain fatty acid. Acetyl-CoA + n Malonyl-CoA + 2n NADPH + 2n H+ <=> Long-chain fatty acid + n CO2 + 2n NADP+ + (n+1) CoA + n H2O (R05188, EC 2.3.1.85). Catalysed by fatty acid synthase, animal type: FASN.
  Long-chain fatty acid => Long-chain acyl-CoA. ATP + Long-chain fatty acid + CoA <=> AMP + Diphosphate + Long-chain acyl-CoA (R00390, EC 6.2.1.3). Catalysed by long-chain-fatty-acid---CoA ligase: ACSL3, ACSL4, ACSL6, ACSL1, ACSL5; long-chain-fatty-acid---CoA ligase: 141500545, ACSBG2, ACSBG1.
  Malonate => Malonyl-CoA. ATP + Malonate + CoA <=> AMP + Diphosphate + Malonyl-CoA (R12300, EC 6.2.1.76, 6.2.1.-). Catalysed by malonyl-CoA/methylmalonyl-CoA synthetase: ACSF3 (141498092).

[Other genes on the map]
  HSD17B8 (141523411): 17beta-estradiol 17-dehydrogenase / 3alpha(17beta)-hydroxysteroid dehydrogenase (NAD+) / 3-oxoacyl-[acyl-carrier protein] reductase alpha subunit [K13370; EC 1.1.1.62, 1.1.1.239]

[Modules complete in this genome]
  beta-Oxidation, acyl-CoA synthesis (M00086)
  Fatty acid biosynthesis, initiation (M00082)
  Fatty acid biosynthesis, elongation (M00083)
  Fatty acid biosynthesis in mitochondria, animals (M00873)
